Organism: Vagococcus bubulae. Proteins placed by automatic annotation (unreviewed entries).

Sub-pathway: (S)-dihydroorotate from bicarbonate
Step 1 of 3: carbamoyl-phosphate synthase (glutamine-hydrolyzing) (EC 6.3.5.5); glutaminase (EC 3.5.1.2). Genes: carA (CBF36_00830, A0A429ZRL1)
  hydrogencarbonate + L-glutamine + 2 ATP + H2O = carbamoyl phosphate + L-glutamate + 2 ADP + phosphate + 2 H(+) [RHEA:18633]
  L-glutamine + H2O = L-glutamate + NH4(+) [RHEA:15889]
Step 1 of 3: carbamoyl-phosphate synthase (glutamine-hydrolyzing) (EC 6.3.5.5); carbamoyl-phosphate synthase (ammonia) (EC 6.3.4.16). Genes: carB (CBF36_00825, A0A429ZRH7)
  hydrogencarbonate + L-glutamine + 2 ATP + H2O = carbamoyl phosphate + L-glutamate + 2 ADP + phosphate + 2 H(+) [RHEA:18633]
  hydrogencarbonate + NH4(+) + 2 ATP = carbamoyl phosphate + 2 ADP + phosphate + 2 H(+) [RHEA:18029]
Step 2 of 3: aspartate carbamoyltransferase (EC 2.1.3.2). Genes: pyrB (CBF36_00840, A0A429ZRN9)
  carbamoyl phosphate + L-aspartate = N-carbamoyl-L-aspartate + phosphate + H(+) [RHEA:20013]
Step 3 of 3: dihydroorotase (EC 3.5.2.3). Genes: pyrC (CBF36_00835, A0A429ZRM9)
  (S)-dihydroorotate + H2O = N-carbamoyl-L-aspartate + H(+) [RHEA:24296]

Sub-pathway: orotate from (S)-dihydroorotate (NAD(+) route)
Step 1 of 1: dihydroorotate dehydrogenase (NAD(+)) (EC 1.3.1.14). Genes: pyrD (CBF36_00815, A0A429ZRE9)
  (S)-dihydroorotate + NAD(+) = orotate + NADH + H(+) [RHEA:13513]
  (S)-dihydroorotate + A = orotate + AH2 [RHEA:18073]

Sub-pathway: UMP from orotate
Step 1 of 2: orotate phosphoribosyltransferase (EC 2.4.2.10). Genes: pyrE (CBF36_00805, A0A429ZRG6)
  orotidine 5'-phosphate + diphosphate = orotate + 5-phospho-alpha-D-ribose 1-diphosphate [RHEA:10380]
Step 2 of 2: orotidine-5'-phosphate decarboxylase (EC 4.1.1.23). Genes: pyrF (CBF36_00810, A0A429ZRI7)
  orotidine 5'-phosphate + H(+) = UMP + CO2 [RHEA:11596]

Not placed at a step:
Other members. Genes: pyrK (CBF36_00820, A0A429ZRK5)

Pathway: UMP biosynthesis via de novo pathway (pyrimidine metabolism) in Vagococcus bubulae.
